NAD Metabolism in Thiothrix disciformis DSM 14473
Subsystem of EMBL GEMs Thiothrix disciformis DSM 14473, a genome-scale metabolic model of Thiothrix disciformis DSM 14473. It holds 5 reactions and 4 genes.
The model file names no subsystems; reactions are grouped by the subsystem or pathway that their identifiers have in BiGG, VMH, KEGG or MetaCyc, so a group may be only a fragment of its pathway.

1. Nicotinate-mononucleotide adenylyltransferase (NADS2), EC 6.3.5.1
   ATP + Deamino-NAD+ + L-Glutamine + H2O => AMP + L-Glutamate + H+ + NAD+ + Diphosphate  (cytosol)
   Genes: WP_020396444.1

2. NMN synthetase (NMNS), EC 2.4.2.12
   H+ + Nicotinamide + 5-Phospho-alpha-D-ribose 1-diphosphate => NMN + Diphosphate  (cytosol)
   Genes: WP_020396467.1

3. Nicotinamide ribonucleotide phosphohydrolase (NMNHYD), EC 3.1.3.5
   H2O + NMN => Phosphate + N Ribosylnicotinamide C11H15N2O5  (cytosol)
   Genes: WP_020393581.1 or WP_020396940.1

4. Nucleotide phosphatase (NP1), EC 2.4.2.1
   H+ + Nicotinate + Alpha-D-Ribose 1-phosphate => Phosphate + Nicotinate D-ribonucleoside  (cytosol)

5. Nicotinate D-ribonucleotide synthase (ATP) (NICRNS), EC 2.7.1.173
   ATP + Nicotinate D-ribonucleoside => ADP + H+ + Nicotinate D-ribonucleotide  (cytosol)
   Genes: WP_020393581.1 or WP_020396940.1